Cell cycle organisation > cell cycle control > cyclin-dependent regulation > cyclin-dependent protein kinase inhibitor activities
Triticum turgidum, MapMan bin assignment (PLAZA 5.0)

Identifier: 13.1.1.3
Parent bin: Cell cycle organisation > cell cycle control > cyclin-dependent regulation
Child terms with annotated genes: Cell cycle organisation > cell cycle control > cyclin-dependent regulation > cyclin-dependent protein kinase inhibitor activities > inhibitor (KRP/ICK) (12); Cell cycle organisation > cell cycle control > cyclin-dependent regulation > cyclin-dependent protein kinase inhibitor activities > inhibitor (SIM) (13)

Cell cycle organisation > cell cycle control > cyclin-dependent regulation > cyclin-dependent protein kinase inhibitor activities > inhibitor (KRP/ICK) (12):
TRITD1Av1G093090, TRITD1Bv1G097870, TRITD1Bv1G181380, TRITD2Av1G112970, TRITD3Bv1G257730, TRITD4Bv1G190490, TRITD5Av1G149950, TRITD5Av1G242520, TRITD5Bv1G138920, TRITD6Av1G195200, TRITD6Bv1G188320, TRITD7Bv1G030760

Cell cycle organisation > cell cycle control > cyclin-dependent regulation > cyclin-dependent protein kinase inhibitor activities > inhibitor (SIM) (13):
TRITD3Av1G224740, TRITD3Bv1G203680, TRITD5Av1G110420, TRITD5Bv1G091990, TRITD5Bv1G233570, TRITD6Av1G025440, TRITD6Bv1G039070, TRITD7Av1G257250, TRITD7Av1G257300, TRITD7Av1G257360, TRITD7Bv1G207210, TRITD7Bv1G207280, TRITD7Bv1G207330
